L-lysine biosynthesis via DAP pathway in Coprinopsis cinerea okayama7#130

Class: Amino-acid biosynthesis. Proteins placed by automatic annotation (unreviewed entries).

Sub-pathway: (S)-tetrahydrodipicolinate from L-aspartate
Step 2 of 4: aspartate-semialdehyde dehydrogenase (EC 1.2.1.11). Genes: CC1G_07878 (A8P6J3)
  L-aspartate 4-semialdehyde + phosphate + NADP(+) = 4-phospho-L-aspartate + NADPH + H(+) [RHEA:24284]
